# C5-Branched dibasic acid metabolism - Sulfodiicoccus acidiphilus
KEGG pathway sacd00660
Organism: Sulfodiicoccus acidiphilus (Prokaryotes > Archaea > Thermoproteota > Sulfodiicoccus)
The steps and any description are KEGG's general ones. This genome's genes are matched to them by orthology.
Class: Metabolism > Carbohydrate metabolism

Isoleucine biosynthesis, pyruvate => 2-oxobutanoate (module M00535, partly present):
1) Pyruvate => (R)-2-Methylmalate. Reaction R07399. No gene is listed for this step.
2) (R)-2-Methylmalate <=> 2-Methylmaleate. (R)-2-Methylmalate <=> 2-Methylmaleate + H2O (R03896, EC 4.2.1.35). Catalysed by 3-isopropylmalate/(R)-2-methylmalate dehydratase large subunit: HS1genome_1280; 3-isopropylmalate/(R)-2-methylmalate dehydratase small subunit: HS1genome_1279.
3) 2-Methylmaleate <=> D-erythro-3-Methylmalate. 2-Methylmaleate + H2O <=> D-erythro-3-Methylmalate (R03898, EC 4.2.1.35). Catalysed by 3-isopropylmalate/(R)-2-methylmalate dehydratase large subunit: HS1genome_1280; 3-isopropylmalate/(R)-2-methylmalate dehydratase small subunit: HS1genome_1279.
4) D-erythro-3-Methylmalate <=> 2-Oxobutanoate. 2-Oxobutanoate + CO2 + NADH + H+ <=> D-erythro-3-Methylmalate + NAD+ (R00994, EC 1.1.1.85). Catalysed by 3-isopropylmalate dehydrogenase: HS1genome_0280.

Further reactions:
- Pyruvate => (S)-2-Acetolactate. (S)-2-Acetolactate + CO2 <=> 2 Pyruvate (R00226, EC 2.2.1.6). Catalysed by acetolactate synthase I/II/III large subunit: HS1genome_0521, HS1genome_2093, HS1genome_2389.
- Itaconate <=> Itaconyl-CoA. ATP + Itaconate + CoA <=> ADP + Orthophosphate + Itaconyl-CoA (R02404, EC 6.2.1.5). Catalysed by succinyl-CoA synthetase alpha subunit: HS1genome_1361; succinyl-CoA synthetase beta subunit: HS1genome_1360.
